Ubiquinone biosynthesis in Paraburkholderia xenovorans LB400

Genome GCF_000013645.1 (Betaproteobacteria); 8 of 9 orthologous groups present.

- UbiC, Chorismate lyase (COG3161; EC 4.1.3.40): BXE_RS05490 (WP_011487393.1, 227 aa)
  chorismate = 4-hydroxybenzoate + pyruvate
- UbiA, 4-hydroxybenzoate polyprenyltransferase (COG0382; EC 2.5.1.39): BXE_RS02395 (WP_011486839.1, 287 aa), BXE_RS03345 (WP_011487010.1, 474 aa)
  an all-trans-polyprenyl diphosphate + 4-hydroxybenzoate = a 4-hydroxy-3-(all-trans-polyprenyl)benzoate + diphosphate
- UbiD, 3-polyprenyl-4-hydroxybenzoate decarboxylase catalytic subunit (COG0043; EC 4.1.1.98): BXE_RS11695 (WP_011488508.1, 494 aa), BXE_RS17515 (WP_011489564.1, 522 aa), BXE_RS24540 (WP_040124054.1, 521 aa), BXE_RS25420 (WP_011490996.1, 531 aa), BXE_RS31370 (WP_040124620.1, 446 aa), BXE_RS41900 (WP_011494221.1, 446 aa), BXE_RS42165 (WP_011494278.1, 447 aa)
  a 4-hydroxy-3-(all-trans-polyprenyl)benzoate + H(+) = a 2-(all-trans-polyprenyl)phenol + CO2
- UbiX, 3-polyprenyl-4-hydroxybenzoate decarboxylase partner subunit (COG0163; EC 2.5.1.129): BXE_RS11690 (WP_011488507.1, 218 aa), BXE_RS19725 (WP_011489966.1, 199 aa), BXE_RS24590 (WP_011490834.1, 192 aa), BXE_RS25430 (WP_011490998.1, 195 aa), BXE_RS31375 (WP_011492149.1, 209 aa), BXE_RS41905 (WP_011494222.1, 211 aa), BXE_RS42170 (WP_011494279.1, 205 aa)
  dimethylallyl phosphate + FMNH2 = prenylated FMNH2 + phosphate
- UbiH, 2-polyprenyl-6-methoxyphenol hydroxylase (COG0654; EC 1.14.13.240): BXE_RS08450 (WP_011487934.1, 570 aa), BXE_RS11845 (WP_011488536.1, 394 aa), BXE_RS17140 (WP_011489497.1, 574 aa), BXE_RS18785 (WP_011489801.1, 459 aa), BXE_RS19630 (WP_011489948.1, 390 aa), BXE_RS23985 (WP_011490723.1, 515 aa), BXE_RS24585 (WP_011490833.1, 396 aa), BXE_RS25225 (WP_011490959.1, 382 aa), BXE_RS25535 (WP_011491019.1, 622 aa), BXE_RS30870 (WP_040124653.1, 581 aa), BXE_RS34740 (WP_011492797.1, 569 aa), BXE_RS34885 (WP_011492824.1, 257 aa), BXE_RS35435 (WP_011492938.1, 790 aa), BXE_RS36820 (WP_011493201.1, 519 aa), BXE_RS37780 (WP_011493397.1, 403 aa), BXE_RS38195 (WP_272942408.1, 383 aa), BXE_RS41375 (WP_011494110.1, 507 aa), BXE_RS41455 (WP_011494126.1, 543 aa), BXE_RS41515 (WP_011494140.1, 391 aa)
  a 2-(all-trans-polyprenyl)phenol + NADPH + O2 + H(+) = a 3-(all-trans-polyprenyl)benzene-1,2-diol + NADP(+) + H2O
- AarF, Probable protein kinase of UbiI (COG0661): BXE_RS02075 (WP_011486778.1, 525 aa), BXE_RS27250 (WP_011491351.1, 519 aa)
- UbiG, 2-polyprenyl-6-hydroxyphenol methylase (COG2227; EC 2.1.1.222): BXE_RS05365 (WP_011487373.1, 336 aa), BXE_RS06985 (WP_011487660.1, 302 aa), BXE_RS17095 (WP_011489489.1, 232 aa), BXE_RS33645 (WP_011492593.1, 1119 aa), BXE_RS36290 (WP_081435606.1, 227 aa)
  a 3-(all-trans-polyprenyl)benzene-1,2-diol + S-adenosyl-L-methionine = a 2-methoxy-6-(all-trans-polyprenyl)phenol + S-adenosyl-L-homocysteine + H(+)
- COQ7, Demethoxyubiquinone hydroxylase (COG2941; EC 1.14.99.60): BXE_RS19480 (WP_011489926.1, 212 aa)
  a 5-methoxy-2-methyl-3-(all-trans-polyprenyl)benzene-1,4-diol + AH2 + O2 = a 3-demethylubiquinol + A + H2O
Not found in this genome: COQ4 (COG5031)
